Organism: Citrus clementina
Source: MapMan bin assignment (PLAZA 5.0)

Genes assigned to this bin (1):
- LOC18049035 (DNAJ protein JJJ1 homolog)

MapMan bin: Protein homeostasis > protein quality control > ribosome-associated chaperone activities > co-chaperone (Jjj1)
Identifier: 19.1.2.2
Parent bin: Protein homeostasis > protein quality control > ribosome-associated chaperone activities
